L-lysine degradation via saccharopine pathway in Parapedobacter composti

Class: Amino-acid degradation. Proteins placed by automatic annotation (unreviewed entries).

Sub-pathway: glutaryl-CoA from L-lysine
Step 6 of 6: dihydrolipoyllysine-residue succinyltransferase (EC 2.3.1.61). Genes: SAMN05421747_11267 (A0A1I1JPM9)
  N(6)-[(R)-dihydrolipoyl]-L-lysyl-[protein] + succinyl-CoA = N(6)-[(R)-S(8)-succinyldihydrolipoyl]-L-lysyl-[protein] + CoA [RHEA:15213]
